Organism: Triticum dicoccoides
Source: MapMan bin assignment (PLAZA 5.0)

Glutamate O-carboxy-methyltransferase (2):
TRIDC7BG033360 TRIDC7AG042210

Type-I arginine N-methyltransferase (2):
- LOC119331874 (protein arginine N-methyltransferase PRMT10-like)
- TRIDC4AG058250

Type-II arginine N-methyltransferase (1):
- LOC119330742 (protein arginine N-methyltransferase 7-like)

O-carboxy-methyltransferase (2):
- LOC119356308 (probable protein-S-isoprenylcysteine O-methyltransferase)
- LOC119365476 (probable protein-S-isoprenylcysteine O-methyltransferase)

MapMan bin: Protein modification > methylation
Identifier: 18.10
Parent bin: Protein modification
Child terms with annotated genes: Protein modification > methylation > glutamate O-carboxy-methyltransferase (2); Protein modification > methylation > type-I arginine N-methyltransferase (PRMT10) (2); Protein modification > methylation > type-II arginine N-methyltransferase (PRMT7) (1); Protein modification > methylation > protein-S-isoprenylcysteine O-carboxy-methyltransferase (2)
